# Biotin metabolism - Telmatocola sphagniphila
KEGG pathway tsph00780
Organism: Telmatocola sphagniphila (Prokaryotes > Bacteria > Planctomycetota > Telmatocola)
Genes are placed on KEGG's reference pathway by orthology. The organism may not use every step.
Class: Metabolism > Metabolism of cofactors and vitamins

Pimeloyl-ACP biosynthesis, BioC-BioH pathway, malonyl-ACP => pimeloyl-ACP (module M00572, partly present)
Step 1: Malonyl-[acyl-carrier protein] => Malonyl-[acp] methyl ester. Reaction R09543. No gene is listed for this step.
Step 2: Malonyl-[acp] methyl ester => 3-Ketoglutaryl-[acp] methyl ester. Malonyl-[acp] methyl ester + Malonyl-[acyl-carrier protein] <=> 3-Ketoglutaryl-[acp] methyl ester + CO2 + Acyl-carrier protein (R10115, EC 2.3.1.179). Catalysed by 3-oxoacyl-[acyl-carrier-protein] synthase II: KIH39_16340, KIH39_20360, KIH39_20850, KIH39_20855, fabF (KIH39_05035).
Step 3: 3-Ketoglutaryl-[acp] methyl ester => 3-Hydroxyglutaryl-[acp] methyl ester. 3-Ketoglutaryl-[acp] methyl ester + NADPH + H+ <=> 3-Hydroxyglutaryl-[acp] methyl ester + NADP+ (R10116, EC 1.1.1.100). Catalysed by 3-oxoacyl-[acyl-carrier protein] reductase: KIH39_13630, fabG (KIH39_20835), KIH39_02545.
Step 4: 3-Hydroxyglutaryl-[acp] methyl ester => Enoylglutaryl-[acp] methyl ester. 3-Hydroxyglutaryl-[acp] methyl ester <=> Enoylglutaryl-[acp] methyl ester + H2O (R10117, EC 4.2.1.59). Catalysed by 3-hydroxyacyl-[acyl-carrier-protein] dehydratase: KIH39_20830, KIH39_20845, KIH39_03075.
Step 5: Enoylglutaryl-[acp] methyl ester => Glutaryl-[acp] methyl ester. Enoylglutaryl-[acp] methyl ester + NADPH + H+ <=> Glutaryl-[acp] methyl ester + NADP+ (R10118, EC 1.3.1.10). Catalysed by enoyl-[acyl-carrier protein] reductase I: KIH39_21330.
Step 6: Glutaryl-[acp] methyl ester => 3-Ketopimeloyl-[acp] methyl ester. Glutaryl-[acp] methyl ester + Malonyl-[acyl-carrier protein] <=> 3-Ketopimeloyl-[acp] methyl ester + CO2 + Acyl-carrier protein (R10119, EC 2.3.1.179). Catalysed by 3-oxoacyl-[acyl-carrier-protein] synthase II: KIH39_16340, KIH39_20360, KIH39_20850, KIH39_20855, fabF.
Step 7: 3-Ketopimeloyl-[acp] methyl ester => 3-Hydroxypimeloyl-[acp] methyl ester. 3-Ketopimeloyl-[acp] methyl ester + NADPH + H+ <=> 3-Hydroxypimeloyl-[acp] methyl ester + NADP+ (R10120, EC 1.1.1.100). Catalysed by 3-oxoacyl-[acyl-carrier protein] reductase: KIH39_13630, fabG, KIH39_02545.
Step 8: 3-Hydroxypimeloyl-[acp] methyl ester => Enoylpimeloyl-[acp] methyl ester. 3-Hydroxypimeloyl-[acp] methyl ester <=> Enoylpimeloyl-[acp] methyl ester + H2O (R10121, EC 4.2.1.59). Catalysed by 3-hydroxyacyl-[acyl-carrier-protein] dehydratase: KIH39_20830, KIH39_20845, KIH39_03075.
Step 9: Enoylpimeloyl-[acp] methyl ester => Pimeloyl-[acyl-carrier protein] methyl ester. Enoylpimeloyl-[acp] methyl ester + NADPH + H+ <=> Pimeloyl-[acyl-carrier protein] methyl ester + NADP+ (R10122, EC 1.3.1.10). Catalysed by enoyl-[acyl-carrier protein] reductase I: KIH39_21330.
Step 10: Pimeloyl-[acyl-carrier protein] methyl ester => Pimeloyl-[acyl-carrier protein]. Reaction R09725. No gene is listed for this step.

Biotin biosynthesis, pimeloyl-ACP/CoA => biotin (module M00123, partly present)
Step 1: Pimeloyl-[acyl-carrier protein] => 8-Amino-7-oxononanoate. Pimeloyl-[acyl-carrier protein] + L-Alanine <=> 8-Amino-7-oxononanoate + Acyl-carrier protein + CO2 (R10124, EC 2.3.1.47). Catalysed by 8-amino-7-oxononanoate synthase: KIH39_01475.
Step 2: New starting compound: Pimeloyl-CoA => 8-Amino-7-oxononanoate. Pimeloyl-CoA + L-Alanine <=> 8-Amino-7-oxononanoate + CoA + CO2 (R03210, EC 2.3.1.47). Catalysed by 8-amino-7-oxononanoate synthase: KIH39_01475.
Step 3: 8-Amino-7-oxononanoate => 7,8-Diaminononanoate. S-Adenosyl-L-methionine + 8-Amino-7-oxononanoate <=> S-Adenosyl-4-methylthio-2-oxobutanoate + 7,8-Diaminononanoate (R03231, EC 2.6.1.62). Catalysed by adenosylmethionine---8-amino-7-oxononanoate aminotransferase: bioA (KIH39_01470).
Step 4: 7,8-Diaminononanoate => Dethiobiotin. Reaction R03182. No gene is listed for this step.
Step 5: Dethiobiotin => Biotin. Dethiobiotin + Sulfur donor + 2 S-Adenosyl-L-methionine + 2 e- + 2 H+ <=> Biotin + 2 L-Methionine + 2 5'-Deoxyadenosine (R01078, EC 2.8.1.6). Catalysed by biotin synthase: bioB (KIH39_01480).

Further reactions
* Biotin => Biotinyl-5'-AMP. ATP + Biotin <=> Diphosphate + Biotinyl-5'-AMP (R01074, EC 6.3.4.15). Catalysed by BirA family transcriptional regulator, biotin operon repressor / biotin---[acetyl-CoA-carboxylase] ligase: KIH39_18875.
* Biotinyl-5'-AMP => Holo-[carboxylase]. Biotinyl-5'-AMP + Apo-[carboxylase] <=> AMP + Holo-[carboxylase] (R05145, EC 6.3.4.15). Catalysed by BirA family transcriptional regulator, biotin operon repressor / biotin---[acetyl-CoA-carboxylase] ligase: KIH39_18875.
